brassinosteroid biosynthesis I

Organism: Oryza punctata
Source: OpunctataCyc enzyme list, placed on PMN pathways by enzyme name (computationally predicted pathway/genome database)

Identifier: PWY-699
Synonyms: brassinosteroid biosynthesis - early and late C-6 oxidation pathways
Pathway class: Brassinosteroid Biosynthesis
Evidence in the reference record: experimental
References: PMID 11746219, 10982435, 11268216, 9865154, 14502988, 17138693

Summary (from the reference record of this pathway):
Brassinosteroids are steroidal hormones that regulate the growth and development of plants. Brassinosteroids are C27, C28 and C29 steroids depending on their C-24 alkyl substituents. More than 50 free, naturally occurring brassinosteroids have been identified in plants, of which brassinolide (BL) is the most biologically active C28, and together with its C28 congeners, is distributed widely in the plant kingdom [PMID 15012241]. The biosynthesis pathway of brassinolide was initially elucidated using cultured Catharanthus roseus cells. Extensive metabolic studies suggested parallel-branched brassinolide pathways, namely the early and late C-6 oxidation pathways [PMID 14502988]. It has proposed that the late C-6 oxidation pathway plays a predominant role in the light, whereas the early C-6 oxidation pathway is dominant in the dark [PMID 10982435]. Recent studies suggest that there is a crosstalk between these parallel pathways, implying that they are not totally autonomous. The operation of an early C-22 oxidation branch of the brassinosteroid biosynthetic pathway has also been demonstrated (see brassinosteroid biosynthesis II) [PMID 12376657]. Thus, brassinosteroid biosynthesis pathways are highly networked. The identification of Arabidopsis mutants defective in enzymes of the various branches of the brassinosteroids biosynthesis pathway has been instrumental in the elucidation of the many steps of the biosynthesis of those compounds. Those mutants often display a dwarf phenotype. Although the current evidence indicates that both the early and late C-6 oxidation pathways are common in the plant kingdom, as seen in plants such as rice, pea and zinnia [PMID 11161013, 12223591, 12445121], it appears that in tomato and tobacco the late C-6 oxidation pathway is predominant as endogenous brassinosteroids of these species comprise only members of this branch [PMID 11551544, 10631252, 9990098]. A putative brassinosteroid receptor has been described: BRI1 [PMID 11268216]. Although many of the genes encoding brassinosteroid biosynthetic enzymes have been cloned using brassinosteroid biosynthetic mutants, with the exception of the enzymes encoded by DWF4 and DET2, few have been expressed and purified.

Reaction steps:
1. campesterol => campest-4-en-3β-ol (EC 5.3.3.1; RXN-709)
   no enzyme is linked to this step in the database
2. campest-4-en-3β-ol + NAD+ => campest-4-en-3-one + NADH + H+ (EC 1.1.1.357; RXN-710)
   no enzyme is linked to this step in the database
3. H+ + campest-4-en-3-one + NADPH => (5α)-campestan-3-one + NADP+ (EC 1.3.1; RXN-711)
   no enzyme is linked to this step in the database
4. (5α)-campestan-3-one + a reduced two electron carrier => campestanol + an oxidized electron carrier (EC 1.1; RXN-712)
   no enzyme is linked to this step in the database
5. H+ + campestanol + dioxygen + NADPH => 6-deoxocathasterone + H2O + NADP+ (EC 1.14.13; RXN-773)
   enzyme: campestanol hydroxylase, encoded by OPUNC03G08870, OPUNC04G13510
6. 6-deoxocathasterone + dioxygen + a reduced two electron carrier => 6-deoxoteasterone + H2O + an oxidized electron carrier (EC 1.14.99; RXN-774)
   enzyme: 6-deoxocathasterone hydroxylase, encoded by OPUNC12G02370
7. 6-deoxoteasterone + an oxidized electron carrier => 3-dehydro-6-deoxoteasterone + a reduced two electron carrier (EC 1.1; RXN-775)
   no enzyme is linked to this step in the database
8. 3-dehydro-6-deoxoteasterone + a reduced two electron carrier => 6-deoxotyphasterol + an oxidized electron carrier (EC 1.1; RXN-776)
   no enzyme is linked to this step in the database
9. 6-deoxotyphasterol + dioxygen + a reduced [NADPH-hemoprotein reductase] => 6-deoxocastasterone + H2O + an oxidized [NADPH-hemoprotein reductase] (EC 1.14.14; RXN-777)
   enzyme: 6-deoxotyphasterol C-23 hydroxylase, encoded by OPUNC03G23410, OPUNC05G05970, OPUNC01G05980
10. 6-deoxocastasterone + dioxygen + NADPH + H+ => 6α-hydroxy-castasterone + H2O + NADP+ (EC 1.14.13; RXN-778)
   no enzyme is linked to this step in the database
11. 6α-hydroxy-castasterone + NADP+ => castasterone + NADPH + H+ (EC 1.1.1; RXN-779)
   no enzyme is linked to this step in the database
12. 6-deoxotyphasterol + dioxygen + NADPH + H+ => 6-hydroxytyphasterol + H2O + NADP+ (EC 1.14.13; RXN-4241)
   no enzyme is linked to this step in the database
   follows step 8
13. 6-hydroxytyphasterol + NADP+ => typhasterol + NADPH + H+ (EC 1.1.1; RXN-16171)
   no enzyme is linked to this step in the database
14. 3-dehydro-6-deoxoteasterone + dioxygen + NADPH + H+ => 3-dehydro-6-hydroxyteasterone + H2O + NADP+ (EC 1.14.13; RXN-11535)
   no enzyme is linked to this step in the database
   follows step 7
15. 3-dehydro-6-hydroxyteasterone + NADP+ => 3-dehydroteasterone + NADPH + H+ (EC 1.1.1; RXN-16173)
   no enzyme is linked to this step in the database
16. 6-deoxoteasterone + dioxygen + NADPH + H+ => 6-hydroxyteasterone + H2O + NADP+ (EC 1.14.13; RXN-11536)
   no enzyme is linked to this step in the database
   follows step 6
17. 6-hydroxyteasterone + NADP+ => teasterone + NADPH + H+ (EC 1.1.1; RXN-16172)
   no enzyme is linked to this step in the database
18. campestanol + dioxygen + a reduced two electron carrier => (6α)-hydroxycampestanol + H2O + an oxidized electron carrier (EC 1.14.99; RXN-713)
   no enzyme is linked to this step in the database
   follows step 4
19. (6α)-hydroxycampestanol + an oxidized electron carrier => 6-oxocampestanol + a reduced two electron carrier (RXN-714)
   no enzyme is linked to this step in the database
20. H+ + 6-oxocampestanol + dioxygen + NADPH => cathasterone + H2O + NADP+ (EC 1.14.13; RXN-715)
   enzyme: 6-oxocampestanol hydroxylase, encoded by OPUNC03G08870, OPUNC04G13510
21. cathasterone + dioxygen + a reduced two electron carrier => teasterone + H2O + an oxidized electron carrier (EC 1.14.99; RXN-716)
   enzyme: cathasterone hydroxylase, encoded by OPUNC12G02370
22. teasterone + an oxidized electron carrier => 3-dehydroteasterone + a reduced two electron carrier (RXN-717)
   no enzyme is linked to this step in the database
   follows step 17
23. 3-dehydroteasterone + a reduced two electron carrier => typhasterol + an oxidized electron carrier (RXN-718)
   no enzyme is linked to this step in the database
   follows step 15
24. typhasterol + dioxygen + a reduced two electron carrier => castasterone + H2O + an oxidized electron carrier (EC 1.14.99; RXN-719)
   enzyme: typhasterol C-23 hydroxylase, encoded by OPUNC05G05970, OPUNC01G05980
   follows step 13
25. H+ + castasterone + NADPH + dioxygen => brassinolide + NADP+ + H2O (EC 1.14.13; RXN-720)
   no enzyme is linked to this step in the database
   follows step 11

Genes (6): OPUNC03G08870, OPUNC04G13510, OPUNC12G02370, OPUNC03G23410, OPUNC05G05970, OPUNC01G05980
